2060067.5 (emmamglass/ProbioticsAndWomensHealth): One carbon pool by folate
Organism: Chimaeribacter californicus
14 reactions and 16 genes.
The model file names no subsystems; reactions are grouped by the subsystem or pathway that their identifiers have in BiGG, VMH, KEGG or MetaCyc, so a group may be only a fragment of its pathway.
Identifiers like thef:E1B22_06155 are KEGG genes, often of other species, which seem to stand in for this genome's matching genes.

1. 5-Formyltetrahydrofolate Cyclo-Ligase (rxn32228_c), EC 6.3.3.2
   5-Formyltetrahydrofolate + ATP => 5-10-Methenyltetrahydrofolate + ADP + Phosphate  (cytosol)
   Genes: thef:E1B22_06155 or yps:YPTB3188 or lki:LKI_09915

2. Methenyltetrahydrofolate Cyclohydrolase (rxn35246_c), EC 3.5.4.9
   H+ + 10-Formyltetrahydrofolate <=> H2O + 5-10-Methenyltetrahydrofolate  (cytosol)
   Genes: srl:SOD_c10000

3. Methylenetetrahydrofolate Dehydrogenase (Nadp+) (rxn32777_c), EC 1.5.1.5
   NADPH + 5-10-Methenyltetrahydrofolate <=> NADP + 5-10-Methylenetetrahydrofolate  (cytosol)
   Genes: srl:SOD_c10000

4. 5-Methyltetrahydrofolate:Nad+ Oxidoreductase (rxn35346_c), EC 1.5.1.20
   NADH + H+ + 5-10-Methylenetetrahydrofolate <=> 5-Methyltetrahydrofolate + NAD  (cytosol)
   Genes: hpar:AL518_05275

5. 5,10-methylenetetrahydrofolate reductase (FADH)-(NADP) (rxn31870_c), EC 1.5.1.20
   NADPH + H+ + 5-10-Methylenetetrahydrofolate <=> NADP + 5-Methyltetrahydrofolate  (cytosol)
   Genes: hpar:AL518_05275

6. N2-Formyl-N1-(5-phospho-D-ribosyl)glycinamide formyltransferase (rxn35343_c), EC 2.1.2.2
   2 H+ + Tetrahydrofolate + N-Formyl-GAR <=> GAR + H2O + 5-10-Methenyltetrahydrofolate  (cytosol)
   Genes: serf:L085_14700 or ebi:EbC_33550

7. RXN-6321 (rxn24149_c), EC 2.1.2.10
   H+ + 5-Formyltetrahydrofolate => H2O + 5-10-Methenyltetrahydrofolate  (cytosol)
   Genes: malg:MALG_04228 or smac:SMDB11_3312 or paby:Ga0080574_TMP1124 or hmu:Hmuk_0266

8. 10-Formyltetrahydrofolate:L-methionyl-tRNA N-formyltransferase (rxn30128_c), EC 2.1.2.9
   L-Methionyl-tRNA + 10-Formyltetrahydrofolate <=> N-Formylmethionyl-tRNA + H+ + Tetrahydrofolate  (cytosol)
   Genes: tmr:Tmar_0918 or yrb:UGYR_11485 or para:BTO02_28405

9. 5,6,7,8-Tetrahydrofolate:Nadp+ Oxidoreductase (rxn12649_c), EC 1.5.1.3
   Folate + 2 NADPH + 2 H+ <=> 2 NADP + Tetrahydrofolate  (cytosol)
   Genes: eame:GXP68_17625 or this:HZT40_08735

10. 5,6,7,8-tetrahydrofolate:NADP+ oxidoreductase (rxn30104_c), EC 1.5.1.3
   NADP + Tetrahydrofolate <=> NADPH + H+ + Dihydrofolate  (cytosol)
   Genes: eame:GXP68_17625 or this:HZT40_08735

11. Dihydrofolate:NAD+ oxidoreductase (rxn01601_c), EC 1.5.1.3
   NAD + Dihydrofolate <=> NADH + H+ + Folate  (cytosol)
   Genes: eame:GXP68_17625 or this:HZT40_08735

12. 5,6,7,8-Tetrahydrofolate:NAD+ oxidoreductase (rxn14120_c), EC 1.5.1.3
   2 NAD + Tetrahydrofolate <=> 2 NADH + 2 H+ + Folate  (cytosol)
   Genes: eame:GXP68_17625 or this:HZT40_08735

13. Dihydrofolate:NADP+ oxidoreductase (rxn01602_c), EC 1.5.1.3
   NADP + Dihydrofolate <=> NADPH + H+ + Folate  (cytosol)
   Genes: eame:GXP68_17625 or this:HZT40_08735

14. 5,6,7,8-Tetrahydrofolate:NAD+ oxidoreductase (rxn32434_c), EC 1.5.1.3
   NADH + H+ + Dihydrofolate <=> NAD + Tetrahydrofolate  (cytosol)
   Genes: eame:GXP68_17625 or this:HZT40_08735